A KEGG organism pathway
Organism: Kovacikia minuta (Prokaryotes > Bacteria > Cyanobacteriota > Kovacikia)
Genes are placed on KEGG's reference pathway by orthology. The organism may not use every step.

## Reactions
L-Leucine <=> 4-Methyl-2-oxopentanoate. L-Leucine + 2-Oxoglutarate <=> 4-Methyl-2-oxopentanoate + L-Glutamate (R01090, EC 2.6.1.42). Catalysed by branched-chain amino acid aminotransferase: K9N68_09550.
4-Methyl-2-oxopentanoate + Thiamin diphosphate => 3-Methyl-1-hydroxybutyl-ThPP. 4-Methyl-2-oxopentanoate + Thiamin diphosphate <=> 3-Methyl-1-hydroxybutyl-ThPP + CO2 (R07601, EC 1.2.4.4). Catalysed by 2-oxoisovalerate dehydrogenase E1 component: K9N68_31460.
3-Methyl-1-hydroxybutyl-ThPP + Enzyme N6-(lipoyl)lysine <=> [Dihydrolipoyllysine-residue (2-methylpropanoyl)transferase] S-(3-methylbutanoyl)dihydrolipoyllysine + Thiamin diphosphate (R07602, EC 1.2.4.4). Catalysed by 2-oxoisovalerate dehydrogenase E1 component: K9N68_31460.
3-Methyl-2-oxobutanoic acid + Thiamin diphosphate => 2-Methyl-1-hydroxypropyl-ThPP. 3-Methyl-2-oxobutanoic acid + Thiamin diphosphate <=> 2-Methyl-1-hydroxypropyl-ThPP + CO2 (R07599, EC 1.2.4.4). Catalysed by 2-oxoisovalerate dehydrogenase E1 component: K9N68_31460.
2-Methyl-1-hydroxypropyl-ThPP + Enzyme N6-(lipoyl)lysine <=> [Dihydrolipoyllysine-residue (2-methylpropanoyl)transferase] S-(2-methylpropanoyl)dihydrolipoyllysine + Thiamin diphosphate (R07600, EC 1.2.4.4). Catalysed by 2-oxoisovalerate dehydrogenase E1 component: K9N68_31460.
(S)-3-Methyl-2-oxopentanoic acid + Thiamin diphosphate => 2-Methyl-1-hydroxybutyl-ThPP. (S)-3-Methyl-2-oxopentanoic acid + Thiamin diphosphate <=> 2-Methyl-1-hydroxybutyl-ThPP + CO2 (R07603, EC 1.2.4.4). Catalysed by 2-oxoisovalerate dehydrogenase E1 component: K9N68_31460.
Enzyme N6-(lipoyl)lysine + 2-Methyl-1-hydroxybutyl-ThPP => [Dihydrolipoyllysine-residue (2-methylpropanoyl)transferase] S-(2-methylbutanoyl)dihydrolipoyllysine + Thiamin diphosphate. 2-Methyl-1-hydroxybutyl-ThPP + Enzyme N6-(lipoyl)lysine <=> [Dihydrolipoyllysine-residue (2-methylpropanoyl)transferase] S-(2-methylbutanoyl)dihydrolipoyllysine + Thiamin diphosphate (R07604, EC 1.2.4.4). Catalysed by 2-oxoisovalerate dehydrogenase E1 component: K9N68_31460.
2-Methylacetoacetyl-CoA => Propanoyl-CoA + Acetyl-CoA. Propanoyl-CoA + Acetyl-CoA <=> CoA + 2-Methylacetoacetyl-CoA (R00927, EC 2.3.1.16). Catalysed by acetyl-CoA acyltransferase: K9N68_04305.
Acetyl-CoA <=> Acetoacetyl-CoA. 2 Acetyl-CoA <=> CoA + Acetoacetyl-CoA (R00238, EC 2.3.1.16). Catalysed by acetyl-CoA acyltransferase: K9N68_04305.
L-Valine <=> 3-Methyl-2-oxobutanoic acid. L-Valine + 2-Oxoglutarate <=> 3-Methyl-2-oxobutanoic acid + L-Glutamate (R01214, EC 2.6.1.42). Catalysed by branched-chain amino acid aminotransferase: K9N68_09550.
2-Methyl-3-oxopropanoate => Propanoyl-CoA. 2-Methyl-3-oxopropanoate + CoA + NAD+ <=> Propanoyl-CoA + CO2 + NADH + H+ (R00922, EC 1.2.1.27). Catalysed by malonate-semialdehyde dehydrogenase (acetylating) / methylmalonate-semialdehyde dehydrogenase: K9N68_22050.
L-Isoleucine <=> (S)-3-Methyl-2-oxopentanoic acid. L-Isoleucine + 2-Oxoglutarate <=> (S)-3-Methyl-2-oxopentanoic acid + L-Glutamate (R02199, EC 2.6.1.42). Catalysed by branched-chain amino acid aminotransferase: K9N68_09550.

This pathway is Valine, leucine and isoleucine degradation - Kovacikia minuta.
KEGG pathway kov00280
Class: Metabolism > Amino acid metabolism
